L-lysine biosynthesis via DAP pathway in Actinoplanes derwentensis

Class: Amino-acid biosynthesis. Proteins placed by automatic annotation (unreviewed entries).

Sub-pathway: (S)-tetrahydrodipicolinate from L-aspartate
Step 1 of 4: aspartate kinase (EC 2.7.2.4). Genes: SAMN04489716_7236 (A0A1H2CXP8)
  L-aspartate + ATP = 4-phospho-L-aspartate + ADP [RHEA:23776]
Step 2 of 4: aspartate-semialdehyde dehydrogenase (EC 1.2.1.11). Genes: asd (SAMN04489716_5251, A0A1H2C5D7), SAMN04489716_7237 (A0A1H2CXL1)
  L-aspartate 4-semialdehyde + phosphate + NADP(+) = 4-phospho-L-aspartate + NADPH + H(+) [RHEA:24284]
Step 3 of 4: 4-hydroxy-tetrahydrodipicolinate synthase (EC 4.3.3.7). Genes: dapA (SAMN04489716_8137, A0A1H2D571)
  L-aspartate 4-semialdehyde + pyruvate = (2S,4S)-4-hydroxy-2,3,4,5-tetrahydrodipicolinate + H2O + H(+) [RHEA:34171]
Step 4 of 4: 4-hydroxy-tetrahydrodipicolinate reductase (EC 1.17.1.8). Genes: dapB (SAMN04489716_8133, A0A1H2D549)
  (S)-2,3,4,5-tetrahydrodipicolinate + NAD(+) + H2O = (2S,4S)-4-hydroxy-2,3,4,5-tetrahydrodipicolinate + NADH + H(+) [RHEA:35323]
  (S)-2,3,4,5-tetrahydrodipicolinate + NADP(+) + H2O = (2S,4S)-4-hydroxy-2,3,4,5-tetrahydrodipicolinate + NADPH + H(+) [RHEA:35331]

Sub-pathway: LL-2,6-diaminopimelate from (S)-tetrahydrodipicolinate (succinylase route)
Step 1 of 3: 2,3,4,5-tetrahydropyridine-2,6-dicarboxylate N-succinyltransferase (EC 2.3.1.117). Genes: dapD (SAMN04489716_7722, A0A1H2D2I8)
  (S)-2,3,4,5-tetrahydrodipicolinate + succinyl-CoA + H2O = (S)-2-succinylamino-6-oxoheptanedioate + CoA [RHEA:17325]

Sub-pathway: DL-2,6-diaminopimelate from LL-2,6-diaminopimelate
Step 1 of 1: diaminopimelate epimerase (EC 5.1.1.7). Genes: dapF (SAMN04489716_8172, A0A1H2D5C2)
  (2S,6S)-2,6-diaminopimelate = meso-2,6-diaminopimelate [RHEA:15393]

Sub-pathway: L-lysine from DL-2,6-diaminopimelate
Step 1 of 1: diaminopimelate decarboxylase (EC 4.1.1.20). Genes: lysA (SAMN04489716_7863, A0A1H2D3Y9)
  meso-2,6-diaminopimelate + H(+) = L-lysine + CO2 [RHEA:15101]
